Ubiquinone biosynthesis in Phyllobacterium phragmitis

Class: Cofactor biosynthesis. Proteins placed by automatic annotation (unreviewed entries).

Member: 4-hydroxybenzoate polyprenyltransferase (EC 2.5.1.39). Genes: ubiA (C5748_26435, A0A2S9IJ45), ubiA (C5748_00570, A0A2S9IYW7)
  all-trans-octaprenyl diphosphate + 4-hydroxybenzoate = 4-hydroxy-3-(all-trans-octaprenyl)benzoate + diphosphate [RHEA:27782]
Member: 2-methoxy-6-polyprenyl-1,4-benzoquinol methylase (EC 2.1.1.201); demethylmenaquinone methyltransferase (EC 2.1.1.163). Genes: ubiE (C5748_11370, A0A2S9IS17)
  a 2-methoxy-6-(all-trans-polyprenyl)benzene-1,4-diol + S-adenosyl-L-methionine = a 5-methoxy-2-methyl-3-(all-trans-polyprenyl)benzene-1,4-diol + S-adenosyl-L-homocysteine + H(+) [RHEA:28286]
  a 2-demethylmenaquinol + S-adenosyl-L-methionine = a menaquinol + S-adenosyl-L-homocysteine + H(+) [RHEA:42640]
Member: 3-demethylubiquinol 3-O-methyltransferase (EC 2.1.1.64); 2-polyprenyl-6-hydroxyphenol methylase (EC 2.1.1.222). Genes: ubiG (C5748_24030, A0A2S9IK86)
  a 3-demethylubiquinol + S-adenosyl-L-methionine = a ubiquinol + S-adenosyl-L-homocysteine + H(+) [RHEA:44380]
  a 3-(all-trans-polyprenyl)benzene-1,2-diol + S-adenosyl-L-methionine = a 2-methoxy-6-(all-trans-polyprenyl)phenol + S-adenosyl-L-homocysteine + H(+) [RHEA:31411]
Other members. Genes: C5748_22160 (A0A2S9ILI7), ubiV (C5748_19515, A0A2S9IMU8), ubiU (C5748_19520, A0A2S9IMW4), ubiB (C5748_11360, A0A2S9IS10), C5748_07680 (A0A2S9IV82)
